Organism: Paenibacillus kribbensis. Proteins placed by automatic annotation (unreviewed entries).

Sub-pathway: N(2)-acetyl-L-ornithine from L-glutamate
Step 1 of 4: amino-acid N-acetyltransferase (EC 2.3.1.1); glutamate N-acetyltransferase (EC 2.3.1.35). Genes: argJ (B4V02_02360, A0A222WTB4)
  L-glutamate + acetyl-CoA = N-acetyl-L-glutamate + CoA + H(+) [RHEA:24292]
  N(2)-acetyl-L-ornithine + L-glutamate = N-acetyl-L-glutamate + L-ornithine [RHEA:15349]
Step 2 of 4: acetylglutamate kinase (EC 2.7.2.8). Genes: argB (B4V02_02365, A0A222WI24)
  N-acetyl-L-glutamate + ATP = N-acetyl-L-glutamyl 5-phosphate + ADP [RHEA:14629]
Step 3 of 4: N-acetyl-gamma-glutamyl-phosphate reductase (EC 1.2.1.38). Genes: argC (B4V02_02355, A0A222WIK8)
  N-acetyl-L-glutamate 5-semialdehyde + phosphate + NADP(+) = N-acetyl-L-glutamyl 5-phosphate + NADPH + H(+) [RHEA:21588]
Step 4 of 4: acetylornithine transaminase (EC 2.6.1.11). Genes: argD (B4V02_02370, A0A222WHI9)
  N(2)-acetyl-L-ornithine + 2-oxoglutarate = N-acetyl-L-glutamate 5-semialdehyde + L-glutamate [RHEA:18049]

Sub-pathway: carbamoyl phosphate from bicarbonate
Step 1 of 1: carbamoyl-phosphate synthase (glutamine-hydrolyzing) (EC 6.3.5.5). Genes: carA (B4V02_08855, A0A222WLX8)
  hydrogencarbonate + L-glutamine + 2 ATP + H2O = carbamoyl phosphate + L-glutamate + 2 ADP + phosphate + 2 H(+) [RHEA:18633]
  L-glutamine + H2O = L-glutamate + NH4(+) [RHEA:15889]
Step 1 of 1: carbamoyl-phosphate synthase (glutamine-hydrolyzing) (EC 6.3.5.5); carbamoyl-phosphate synthase (ammonia) (EC 6.3.4.16). Genes: carB (B4V02_08860, A0A222WL91)
  hydrogencarbonate + L-glutamine + 2 ATP + H2O = carbamoyl phosphate + L-glutamate + 2 ADP + phosphate + 2 H(+) [RHEA:18633]
  hydrogencarbonate + NH4(+) + 2 ATP = carbamoyl phosphate + 2 ADP + phosphate + 2 H(+) [RHEA:18029]

Sub-pathway: L-arginine from L-ornithine and carbamoyl phosphate
Step 2 of 3: argininosuccinate synthase (EC 6.3.4.5). Genes: argG (B4V02_02380, A0A222WGZ5)
  L-citrulline + L-aspartate + ATP = 2-(N(omega)-L-arginino)succinate + AMP + diphosphate + H(+) [RHEA:10932]
Step 3 of 3: argininosuccinate lyase (EC 4.3.2.1). Genes: argH (B4V02_02385, A0A222WI09)
  2-(N(omega)-L-arginino)succinate = fumarate + L-arginine [RHEA:24020]

Not placed at a step:
Other members. Genes: argR (B4V02_07230, A0A222WKK6), argR (B4V02_10080, A0A222WTI6)

Pathway: L-arginine biosynthesis (amino-acid biosynthesis) in Paenibacillus kribbensis.
